# Protein biosynthesis > ribosome biogenesis > small ribosomal subunit (SSU) > SSU proteome

Organism: Solanum lycopersicum
Source: MapMan bin assignment (PLAZA 5.0)

Protein biosynthesis > ribosome biogenesis > small ribosomal subunit (SSU) > SSU proteome > component RPSa (2):
- LOC101250574 (small ribosomal subunit protein uS2)
- LOC101250808 (40S ribosomal protein SA)

Protein biosynthesis > ribosome biogenesis > small ribosomal subunit (SSU) > SSU proteome > component RPS9 (4):
LOC101253011 LOC101253922 LOC101257063 LOC101261708

Protein biosynthesis > ribosome biogenesis > small ribosomal subunit (SSU) > SSU proteome > component RPS10 (2):
- LOC101253133 (small ribosomal subunit protein eS10z)
- LOC101253268 (small ribosomal subunit protein eS10z)

Protein biosynthesis > ribosome biogenesis > small ribosomal subunit (SSU) > SSU proteome > component RPS11 (3):
Solyc06g073800.3 Solyc06g073790.3 LOC101249995

Protein biosynthesis > ribosome biogenesis > small ribosomal subunit (SSU) > SSU proteome > component RPS12 (3):
- LOC101257841 (small ribosomal subunit protein eS12)
- Solyc03g083290.4
- LOC101247070 (small ribosomal subunit protein eS12)

Protein biosynthesis > ribosome biogenesis > small ribosomal subunit (SSU) > SSU proteome > component RPS13 (2):
LOC101264827 ACI39

Protein biosynthesis > ribosome biogenesis > small ribosomal subunit (SSU) > SSU proteome > component RPS14 (3):
- Solyc02g070570.4
- Solyc09g010100.3
- Solyc10g083280.4

Protein biosynthesis > ribosome biogenesis > small ribosomal subunit (SSU) > SSU proteome > component RPS15 (2):
LOC101244902, LOC101249784

Protein biosynthesis > ribosome biogenesis > small ribosomal subunit (SSU) > SSU proteome > component RPS15a (4):
LOC101251263, LOC101246906, Solyc04g150158.1, Solyc04g150159.1

Protein biosynthesis > ribosome biogenesis > small ribosomal subunit (SSU) > SSU proteome > component RPS16 (3):
LOC101253316, LOC101254200, LOC101264114

Protein biosynthesis > ribosome biogenesis > small ribosomal subunit (SSU) > SSU proteome > component RPS17 (3):
LOC101262068, LOC101252341, RPS17

Protein biosynthesis > ribosome biogenesis > small ribosomal subunit (SSU) > SSU proteome > component RPS2 (2):
- LOC101254082 (small ribosomal subunit protein uS5x-like)
- LOC101258363 (small ribosomal subunit protein uS5w)

Protein biosynthesis > ribosome biogenesis > small ribosomal subunit (SSU) > SSU proteome > component RPS18 (3):
LOC101268633 LOC101266399 LOC101249649

Protein biosynthesis > ribosome biogenesis > small ribosomal subunit (SSU) > SSU proteome > component RPS19 (2):
LOC101268656, LOC101249905

Protein biosynthesis > ribosome biogenesis > small ribosomal subunit (SSU) > SSU proteome > component RPS20 (2):
LOC101244904, LOC101245205

Protein biosynthesis > ribosome biogenesis > small ribosomal subunit (SSU) > SSU proteome > component RPS21 (3):
- Solyc04g074910.3
- Solyc04g074900.3
- LOC101254027 (small ribosomal subunit protein eS21y)

Protein biosynthesis > ribosome biogenesis > small ribosomal subunit (SSU) > SSU proteome > component RPS23 (3):
- Solyc09g007350.3
- Solyc10g084310.2
- Solyc10g086020.3

Protein biosynthesis > ribosome biogenesis > small ribosomal subunit (SSU) > SSU proteome > component RPS24 (3):
LOC101244617, LOC101253000, LOC101258992

Protein biosynthesis > ribosome biogenesis > small ribosomal subunit (SSU) > SSU proteome > component RPS25 (1):
LOC101261290

Protein biosynthesis > ribosome biogenesis > small ribosomal subunit (SSU) > SSU proteome > component RPS26 (2):
- LOC101247310 (small ribosomal subunit protein eS26x)
- LOC101248302 (small ribosomal subunit protein eS26x)

Protein biosynthesis > ribosome biogenesis > small ribosomal subunit (SSU) > SSU proteome > component RPS27 (6):
LOC101252403, Solyc01g008080.3, Solyc01g008090.4, Solyc11g020150.1, Solyc11g020350.1, Solyc11g020490.3

Protein biosynthesis > ribosome biogenesis > small ribosomal subunit (SSU) > SSU proteome > component RPS27a (4):
- LOC138336996 (ubiquitin-ribosomal protein eS31 fusion protein-like)
- Solyc12g098940.2
- Solyc12g099025.1
- ubi3 (ubiquitin)

Protein biosynthesis > ribosome biogenesis > small ribosomal subunit (SSU) > SSU proteome > component RPS3 (2):
LOC101257282, LOC101244604

Protein biosynthesis > ribosome biogenesis > small ribosomal subunit (SSU) > SSU proteome > component RPS28 (2):
Solyc10g078630.2, Solyc02g021400.2

Protein biosynthesis > ribosome biogenesis > small ribosomal subunit (SSU) > SSU proteome > component RPS29 (2):
Solyc06g073430.4 Solyc11g020877.1

Protein biosynthesis > ribosome biogenesis > small ribosomal subunit (SSU) > SSU proteome > component RPS30 (2):
- Solyc08g076340.3
- Solyc12g008700.3

Protein biosynthesis > ribosome biogenesis > small ribosomal subunit (SSU) > SSU proteome > associated component RACK1 (3):
ArcA1, ArcA2, LOC101245737

Protein biosynthesis > ribosome biogenesis > small ribosomal subunit (SSU) > SSU proteome > component RPS3a (3):
LOC101260518 LOC101268112 LOC101252719

Protein biosynthesis > ribosome biogenesis > small ribosomal subunit (SSU) > SSU proteome > component RPS4 (3):
- LOC101246828 (small ribosomal subunit protein eS4)
- Solyc02g070330.4
- Solyc02g070340.3

Protein biosynthesis > ribosome biogenesis > small ribosomal subunit (SSU) > SSU proteome > component RPS5 (2):
- LOC101248251 (small ribosomal subunit protein uS7)
- LOC101266690 (small ribosomal subunit protein uS7)

Protein biosynthesis > ribosome biogenesis > small ribosomal subunit (SSU) > SSU proteome > component RPS6 (3):
- LOC101249290 (small ribosomal subunit protein eS6)
- LOC101257286 (small ribosomal subunit protein eS6)
- LOC101258840 (40S ribosomal protein S6)

Protein biosynthesis > ribosome biogenesis > small ribosomal subunit (SSU) > SSU proteome > component RPS7 (3):
- LOC101255184 (small ribosomal subunit protein eS7)
- LOC101268693 (small ribosomal subunit protein eS7z)
- Solyc12g036450.3

Protein biosynthesis > ribosome biogenesis > small ribosomal subunit (SSU) > SSU proteome > component RPS8 (5):
LOC101250510, LOC101254603, LOC101256398, LOC101264059, LOC101267653

Identifier: 17.1.3.1
Parent bin: Protein biosynthesis > ribosome biogenesis > small ribosomal subunit (SSU)
Child terms with annotated genes: Protein biosynthesis > ribosome biogenesis > small ribosomal subunit (SSU) > SSU proteome > component RPSa (2); Protein biosynthesis > ribosome biogenesis > small ribosomal subunit (SSU) > SSU proteome > component RPS9 (4); Protein biosynthesis > ribosome biogenesis > small ribosomal subunit (SSU) > SSU proteome > component RPS10 (2); Protein biosynthesis > ribosome biogenesis > small ribosomal subunit (SSU) > SSU proteome > component RPS11 (3); Protein biosynthesis > ribosome biogenesis > small ribosomal subunit (SSU) > SSU proteome > component RPS12 (3); Protein biosynthesis > ribosome biogenesis > small ribosomal subunit (SSU) > SSU proteome > component RPS13 (2); Protein biosynthesis > ribosome biogenesis > small ribosomal subunit (SSU) > SSU proteome > component RPS14 (3); Protein biosynthesis > ribosome biogenesis > small ribosomal subunit (SSU) > SSU proteome > component RPS15 (2); Protein biosynthesis > ribosome biogenesis > small ribosomal subunit (SSU) > SSU proteome > component RPS15a (4); Protein biosynthesis > ribosome biogenesis > small ribosomal subunit (SSU) > SSU proteome > component RPS16 (3); Protein biosynthesis > ribosome biogenesis > small ribosomal subunit (SSU) > SSU proteome > component RPS17 (3); Protein biosynthesis > ribosome biogenesis > small ribosomal subunit (SSU) > SSU proteome > component RPS2 (2); Protein biosynthesis > ribosome biogenesis > small ribosomal subunit (SSU) > SSU proteome > component RPS18 (3); Protein biosynthesis > ribosome biogenesis > small ribosomal subunit (SSU) > SSU proteome > component RPS19 (2); Protein biosynthesis > ribosome biogenesis > small ribosomal subunit (SSU) > SSU proteome > component RPS20 (2); Protein biosynthesis > ribosome biogenesis > small ribosomal subunit (SSU) > SSU proteome > component RPS21 (3); Protein biosynthesis > ribosome biogenesis > small ribosomal subunit (SSU) > SSU proteome > component RPS23 (3); Protein biosynthesis > ribosome biogenesis > small ribosomal subunit (SSU) > SSU proteome > component RPS24 (3); Protein biosynthesis > ribosome biogenesis > small ribosomal subunit (SSU) > SSU proteome > component RPS25 (1); Protein biosynthesis > ribosome biogenesis > small ribosomal subunit (SSU) > SSU proteome > component RPS26 (2); Protein biosynthesis > ribosome biogenesis > small ribosomal subunit (SSU) > SSU proteome > component RPS27 (6); Protein biosynthesis > ribosome biogenesis > small ribosomal subunit (SSU) > SSU proteome > component RPS27a (4); Protein biosynthesis > ribosome biogenesis > small ribosomal subunit (SSU) > SSU proteome > component RPS3 (2); Protein biosynthesis > ribosome biogenesis > small ribosomal subunit (SSU) > SSU proteome > component RPS28 (2); Protein biosynthesis > ribosome biogenesis > small ribosomal subunit (SSU) > SSU proteome > component RPS29 (2); Protein biosynthesis > ribosome biogenesis > small ribosomal subunit (SSU) > SSU proteome > component RPS30 (2); Protein biosynthesis > ribosome biogenesis > small ribosomal subunit (SSU) > SSU proteome > associated component RACK1 (3); Protein biosynthesis > ribosome biogenesis > small ribosomal subunit (SSU) > SSU proteome > component RPS3a (3); Protein biosynthesis > ribosome biogenesis > small ribosomal subunit (SSU) > SSU proteome > component RPS4 (3); Protein biosynthesis > ribosome biogenesis > small ribosomal subunit (SSU) > SSU proteome > component RPS5 (2); Protein biosynthesis > ribosome biogenesis > small ribosomal subunit (SSU) > SSU proteome > component RPS6 (3); Protein biosynthesis > ribosome biogenesis > small ribosomal subunit (SSU) > SSU proteome > component RPS7 (3); Protein biosynthesis > ribosome biogenesis > small ribosomal subunit (SSU) > SSU proteome > component RPS8 (5)
